Organism: Janthinobacterium agaricidamnosum. Proteins placed by automatic annotation (unreviewed entries).

Sub-pathway: chorismate from D-erythrose 4-phosphate and phosphoenolpyruvate
Step 1 of 7: 3-deoxy-7-phosphoheptulonate synthase (EC 2.5.1.54). Genes: D9M09_03475 (A0A3G2E5E6), D9M09_22085 (A0A3G2EEC2)
  D-erythrose 4-phosphate + phosphoenolpyruvate + H2O = 7-phospho-2-dehydro-3-deoxy-D-arabino-heptonate + phosphate [RHEA:14717]
Step 2 of 7: 3-dehydroquinate synthase (EC 4.2.3.4); shikimate kinase (EC 2.7.1.71). Genes: aroK (D9M09_00350, A0A3G2EHA8)
  7-phospho-2-dehydro-3-deoxy-D-arabino-heptonate = 3-dehydroquinate + phosphate [RHEA:21968]
  shikimate + ATP = 3-phosphoshikimate + ADP + H(+) [RHEA:13121]
Step 3 of 7: 3-dehydroquinate dehydratase (EC 4.2.1.10). Genes: aroQ (D9M09_22805, A0A3G2EDG6)
  3-dehydroquinate = 3-dehydroshikimate + H2O [RHEA:21096]
Step 4 of 7: shikimate dehydrogenase (NADP(+)) (EC 1.1.1.25). Genes: aroE (D9M09_22765, A0A3G2EIL7)
  shikimate + NADP(+) = 3-dehydroshikimate + NADPH + H(+) [RHEA:17737]
Step 6 of 7: 3-phosphoshikimate 1-carboxyvinyltransferase (EC 2.5.1.19). Genes: aroA (D9M09_04930, A0A3G2E7T7)
  3-phosphoshikimate + phosphoenolpyruvate = 5-O-(1-carboxyvinyl)-3-phosphoshikimate + phosphate [RHEA:21256]
Step 7 of 7: chorismate synthase (EC 4.2.3.5). Genes: aroC (D9M09_15050, A0A3G2EC28)
  5-O-(1-carboxyvinyl)-3-phosphoshikimate = chorismate + phosphate [RHEA:21020]

Pathway: chorismate biosynthesis (metabolic intermediate biosynthesis) in Janthinobacterium agaricidamnosum.
